Clusters of the STRING functional association network
Organism: Thalassiosira pseudonana

Mixed, incl. COP9 signalosome, and Cullin family protein binding: B8BQ40_THAPS, B8BSW1_THAPS, B8BTH6_THAPS, B8BTL9_THAPS, B8BX17_THAPS, B8BX43_THAPS, B8BX47_THAPS, B8BY51_THAPS, B8BYR8_THAPS, B8C1U9_THAPS, B8C273_THAPS, B8C3J2_THAPS, B8C3Y9_THAPS, B8C452_THAPS, B8C5W6_THAPS, B8C6S9_THAPS, B8C795_THAPS, B8C8Z1_THAPS, B8C9U0_THAPS, B8CD48_THAPS, B8CDZ1_THAPS, B8CE66_THAPS, B8CEN5_THAPS, cul1, ZFP3, B8LBS8_THAPS
Mixed, incl. Cullin family protein binding, and Cullin: B8BQ40_THAPS, B8BSW1_THAPS, B8BTH6_THAPS, B8BX43_THAPS, B8BY51_THAPS, B8C3J2_THAPS, B8C3Y9_THAPS, B8C452_THAPS, B8C5W6_THAPS, B8C8Z1_THAPS, B8CD48_THAPS, B8CDZ1_THAPS, B8CEN5_THAPS, cul1, ZFP3, B8LBS8_THAPS
Mixed, incl. Cullin, and Cullin family protein binding: B8BQ40_THAPS, B8BTH6_THAPS, B8BX43_THAPS, B8C3J2_THAPS, B8C3Y9_THAPS, B8C452_THAPS, B8C5W6_THAPS, B8CDZ1_THAPS, cul1, ZFP3, B8LBS8_THAPS
Elongin complex, and Cullin, conserved site: B8BQ40_THAPS, B8C3J2_THAPS, B8C3Y9_THAPS, B8C452_THAPS, B8C5W6_THAPS
COP9 signalosome: B8BX47_THAPS, B8BYR8_THAPS, B8C273_THAPS, B8C6S9_THAPS, B8C795_THAPS, B8C9U0_THAPS, B8CE66_THAPS
NEDD8 activating enzyme activity, and Ubiquitin carboxyl-terminal hydrolase, family 1: B8BTW9_THAPS, B8C5J4_THAPS, B8C6Q4_THAPS, B8CAN7_THAPS, B8LEW4_THAPS
Hedgehog ligand biogenesis, and ERAD pathway: ycf46, THAPS_16503, THAPS_35410, THAPS_7059, THAPS_23618, THAPS_7310, THAPS_23332, B8BPW0_THAPS, B8BQI7_THAPS, B8BUA2_THAPS, B8BUQ1_THAPS, B8BWC2_THAPS, B8BWJ7_THAPS, B8BWJ8_THAPS, B8BXC1_THAPS, B8BXT6_THAPS, B8BYQ3_THAPS, B8BYW3_THAPS, B8BYX3_THAPS, cdc48, B8BZP4_THAPS, B8C0F2_THAPS, B8C163_THAPS, B8C193_THAPS, B8C198_THAPS, B8C1S7_THAPS, B8C219_THAPS, cdc48-2, B8C373_THAPS, B8C4J5_THAPS, B8C4L3_THAPS, B8C4N5_THAPS, Rad23, B8C507_THAPS, B8C524_THAPS, B8C5M8_THAPS, B8C5U9_THAPS, B8C650_THAPS, B8C686_THAPS, B8C7G1_THAPS, B8CBE6_THAPS, B8CBY1_THAPS, B8CCP5_THAPS, B8CCU5_THAPS, B8CD62_THAPS, B8CDI6_THAPS, B8CEK1_THAPS, B8CEZ3_THAPS, B8LCA5_THAPS, B8LCE8_THAPS, B8LD83_THAPS, B8LDL6_THAPS
Mixed, incl. Hedgehog ligand biogenesis, and Response to topologically incorrect protein: ycf46, THAPS_16503, THAPS_35410, THAPS_7059, THAPS_23618, THAPS_23332, B8BPW0_THAPS, B8BQI7_THAPS, B8BUA2_THAPS, B8BUQ1_THAPS, B8BWC2_THAPS, B8BWJ7_THAPS, B8BWJ8_THAPS, B8BXC1_THAPS, B8BXT6_THAPS, B8BYQ3_THAPS, B8BYX3_THAPS, cdc48, B8BZP4_THAPS, B8C0F2_THAPS, B8C163_THAPS, B8C193_THAPS, B8C1S7_THAPS, B8C219_THAPS, cdc48-2, B8C373_THAPS, B8C4L3_THAPS, B8C4N5_THAPS, Rad23, B8C507_THAPS, B8C524_THAPS, B8C5M8_THAPS, B8C650_THAPS, B8C686_THAPS, B8C7G1_THAPS, B8CBE6_THAPS, B8CBY1_THAPS, B8CCP5_THAPS, B8CCU5_THAPS, B8CD62_THAPS, B8CDI6_THAPS, B8CEK1_THAPS, B8CEZ3_THAPS, B8LCA5_THAPS, B8LCE8_THAPS, B8LD83_THAPS, B8LDL6_THAPS
Polyubiquitin modification-dependent protein binding, and Ovarian tumor domain proteases: ycf46, THAPS_35410, B8BPW0_THAPS, B8BUA2_THAPS, B8BUQ1_THAPS, B8BWC2_THAPS, B8BWJ8_THAPS, B8BXT6_THAPS, B8BYX3_THAPS, cdc48, B8BZP4_THAPS, B8C163_THAPS, B8C193_THAPS, B8C1S7_THAPS, cdc48-2, B8C373_THAPS, Rad23, B8C686_THAPS, B8C7G1_THAPS, B8CBY1_THAPS, B8CCU5_THAPS, B8CDI6_THAPS, B8CEK1_THAPS, B8LCE8_THAPS, B8LD83_THAPS
Mixed, incl. Polyubiquitin modification-dependent protein binding, and CDC48, N-terminal subdomain: THAPS_35410, B8BPW0_THAPS, B8BUA2_THAPS, B8BUQ1_THAPS, B8BWC2_THAPS, B8BXT6_THAPS, B8BYX3_THAPS, cdc48, B8BZP4_THAPS, B8C193_THAPS, cdc48-2, B8C373_THAPS, Rad23, B8C686_THAPS, B8C7G1_THAPS, B8CBY1_THAPS, B8CCU5_THAPS, B8CDI6_THAPS, B8CEK1_THAPS, B8LD83_THAPS
Mixed, incl. Ufd1-like, Nn domain, and UBX domain: B8BPW0_THAPS, B8BUA2_THAPS, B8BWC2_THAPS, B8BYX3_THAPS, cdc48, B8BZP4_THAPS, B8C193_THAPS, B8CDI6_THAPS, B8CEK1_THAPS, B8LD83_THAPS
Ubiquitin fusion degradation protein UFD1, and UBA-like domain: B8BPW0_THAPS, B8BUA2_THAPS, B8BWC2_THAPS, B8C193_THAPS, B8CEK1_THAPS
peptide-N4-(N-acetyl-beta-glucosaminyl)asparagine amidase activity, and Heat shock chaperonin-binding: THAPS_35410, B8BXT6_THAPS, Rad23, B8C686_THAPS, B8CBY1_THAPS, B8CCU5_THAPS
Derlin, and Hedgehog ligand biogenesis: THAPS_7059, THAPS_23618, THAPS_23332, B8BQI7_THAPS, B8BWJ7_THAPS, B8BXC1_THAPS, B8BYQ3_THAPS, B8C0F2_THAPS, B8C219_THAPS, B8C4L3_THAPS, B8C4N5_THAPS, B8C507_THAPS, B8C524_THAPS, B8C5M8_THAPS, B8C650_THAPS, B8CBE6_THAPS, B8CCP5_THAPS, B8CD62_THAPS, B8CEZ3_THAPS, B8LCA5_THAPS
Derlin, and Sel1-like repeat: THAPS_7059, THAPS_23618, THAPS_23332, B8BXC1_THAPS, B8C0F2_THAPS, B8C219_THAPS, B8C4L3_THAPS, B8C4N5_THAPS, B8C507_THAPS, B8C650_THAPS, B8CBE6_THAPS, B8CCP5_THAPS, B8CD62_THAPS, B8CEZ3_THAPS, B8LCA5_THAPS
Derlin, and Sel1-like repeat: THAPS_7059, THAPS_23618, THAPS_23332, B8C0F2_THAPS, B8C4L3_THAPS, B8C507_THAPS, B8C650_THAPS, B8CBE6_THAPS, B8CCP5_THAPS, B8CD62_THAPS
Derlin, and Glucosidase 2 subunit beta-like: B8C0F2_THAPS, B8C507_THAPS, B8C650_THAPS, B8CBE6_THAPS, B8CCP5_THAPS
Mixed, incl. Protein polyubiquitination, and Protein sumoylation: THAPS_10985, THAPS_38047, THAPS_6956, THAPS_17910, B8BQA4_THAPS, B8BQB9_THAPS, B8BQX3_THAPS, B8BRB4_THAPS, B8BUR5_THAPS, B8BV85_THAPS, ubc, B8BXC7_THAPS, B8BY49_THAPS, B8BYD4_THAPS, B8BYS2_THAPS, UBA1, B8BYX1_THAPS, B8BZG8_THAPS, B8BZI7_THAPS, UBA2, B8BZS6_THAPS, B8C0C0_THAPS, UBC2, B8C120_THAPS, B8C133_THAPS, B8C350_THAPS, B8C4Q0_THAPS, B8C4V8_THAPS, B8C5I3_THAPS, B8C5N2_THAPS, B8C5Q5_THAPS, B8C5U5_THAPS, B8C7B4_THAPS, B8C8B1_THAPS, B8C9H1_THAPS, TOP2, B8C9T3_THAPS, B8CB72_THAPS, B8CBC4_THAPS, B8CBD1_THAPS, B8CBD4_THAPS, B8CC21_THAPS, B8CC91_THAPS, B8CCW3_THAPS, B8CDB6_THAPS, ZFP15, B8CET4_THAPS, B8CEZ6_THAPS, B8CF85_THAPS, B8CFA7_THAPS, B8CFJ6_THAPS, B8CFM3_THAPS, B8CGC4_THAPS, B8LDV0_THAPS
Mixed, incl. Protein polyubiquitination, and Protein sumoylation: THAPS_10985, THAPS_6956, THAPS_17910, B8BQA4_THAPS, B8BQB9_THAPS, B8BQX3_THAPS, B8BUR5_THAPS, B8BV85_THAPS, ubc, B8BXC7_THAPS, B8BY49_THAPS, B8BYD4_THAPS, UBA1, B8BYX1_THAPS, B8BZG8_THAPS, B8BZI7_THAPS, UBA2, B8C0C0_THAPS, UBC2, B8C120_THAPS, B8C133_THAPS, B8C350_THAPS, B8C4V8_THAPS, B8C5I3_THAPS, B8C5N2_THAPS, B8C5Q5_THAPS, B8C5U5_THAPS, B8C7B4_THAPS, B8C8B1_THAPS, B8C9H1_THAPS, TOP2, B8C9T3_THAPS, B8CB72_THAPS, B8CBD1_THAPS, B8CBD4_THAPS, B8CC21_THAPS, B8CC91_THAPS, ZFP15, B8CEZ6_THAPS, B8CF85_THAPS, B8CFA7_THAPS, B8CFJ6_THAPS, B8CFM3_THAPS, B8CGC4_THAPS
Protein polyubiquitination, and Protein sumoylation: THAPS_10985, THAPS_6956, THAPS_17910, B8BQA4_THAPS, B8BQB9_THAPS, B8BQX3_THAPS, B8BUR5_THAPS, B8BV85_THAPS, ubc, B8BY49_THAPS, UBA1, B8BYX1_THAPS, B8BZG8_THAPS, UBA2, B8C0C0_THAPS, UBC2, B8C120_THAPS, B8C133_THAPS, B8C350_THAPS, B8C4V8_THAPS, B8C5I3_THAPS, B8C5N2_THAPS, B8C5Q5_THAPS, B8C5U5_THAPS, B8C7B4_THAPS, B8C8B1_THAPS, B8C9H1_THAPS, TOP2, B8C9T3_THAPS, B8CB72_THAPS, B8CBD1_THAPS, B8CC21_THAPS, B8CC91_THAPS, ZFP15, B8CEZ6_THAPS, B8CFA7_THAPS, B8CFJ6_THAPS, B8CFM3_THAPS, B8CGC4_THAPS
Protein polyubiquitination, and Ubiquitin activating enzyme activity: THAPS_10985, THAPS_17910, B8BQX3_THAPS, B8BUR5_THAPS, B8BV85_THAPS, ubc, UBA1, B8BYX1_THAPS, UBA2, B8C0C0_THAPS, UBC2, B8C120_THAPS, B8C133_THAPS, B8C350_THAPS, B8C4V8_THAPS, B8C5I3_THAPS, B8C5N2_THAPS, B8C5Q5_THAPS, B8C5U5_THAPS, B8C7B4_THAPS, B8C9H1_THAPS, B8C9T3_THAPS, B8CC21_THAPS, B8CEZ6_THAPS, B8CFA7_THAPS
Ubiquitin-conjugating enzyme E2, and Ubiquitin activating enzyme activity: THAPS_10985, THAPS_17910, B8BUR5_THAPS, B8BV85_THAPS, ubc, UBA1, UBA2, B8C0C0_THAPS, UBC2, B8C120_THAPS, B8C4V8_THAPS, B8C5I3_THAPS, B8C5N2_THAPS, B8C5Q5_THAPS, B8C5U5_THAPS, B8C7B4_THAPS, B8C9H1_THAPS, B8CC21_THAPS, B8CEZ6_THAPS, B8CFA7_THAPS
Ubiquitin conjugating enzyme activity, and Ubiquitin activating enzyme activity: THAPS_10985, THAPS_17910, ubc, UBA1, UBA2, B8C0C0_THAPS, UBC2, B8C120_THAPS, B8C5I3_THAPS, B8C5U5_THAPS, B8C7B4_THAPS, B8C9H1_THAPS, B8CC21_THAPS, B8CEZ6_THAPS, B8CFA7_THAPS
Ubiquitin activating enzyme activity, and Ubiquitin-conjugating enzyme E2: THAPS_10985, THAPS_17910, ubc, UBA1, UBA2, B8C120_THAPS, B8C5I3_THAPS, B8C5U5_THAPS, B8C7B4_THAPS, B8CC21_THAPS
Ubiquitin activating enzyme activity, and 1-phosphatidylinositol 4-kinase activity: ubc, UBA1, UBA2, B8C120_THAPS, B8CC21_THAPS
TRIAD supradomain: B8BQX3_THAPS, B8BYX1_THAPS, B8C133_THAPS, B8C350_THAPS, B8C9T3_THAPS
Protein sumoylation: THAPS_6956, B8BQA4_THAPS, B8BY49_THAPS, B8BZG8_THAPS, B8C8B1_THAPS, B8CFJ6_THAPS, B8CFM3_THAPS
Regulator of chromosome condensation 1/beta-lactamase-inhibitor protein II: B8BZS6_THAPS, B8C4Q0_THAPS, B8CBC4_THAPS, B8CCW3_THAPS, B8CDB6_THAPS, B8CET4_THAPS, B8LDV0_THAPS
Mixed, incl. Water transport, and Carbohydrate kinase, FGGY: THAPS_35684, GYK, THAPSDRAFT_924, B8BT38_THAPS, B8BU47_THAPS, B8BWJ1_THAPS, B8BZE3_THAPS, B8C0Q1_THAPS, B8C7G2_THAPS, B8LBT2_THAPS, GYK2, B8LDM8_THAPS
Mixed, incl. Water transport, and Carbohydrate kinase, FGGY: THAPS_35684, GYK, THAPSDRAFT_924, B8BU47_THAPS, B8C7G2_THAPS, B8LBT2_THAPS, GYK2
Zinc finger, UBR-type, and Zinc finger, ZZ-type: B8BRF1_THAPS, B8BXL0_THAPS, B8C0V6_THAPS, B8C4U6_THAPS, B8C846_THAPS
Mixed, incl. AMP-binding, conserved site, and Tyrosine-specific protein phosphatases domain: THAPS_38186, FCL1, ACS1, B8BRP0_THAPS, B8BSX6_THAPS, B8BT31_THAPS, B8BT50_THAPS, B8BTC0_THAPS, B8BTR5_THAPS, B8BVD4_THAPS, B8BX06_THAPS, GUF1_THAPS, B8BZB5_THAPS, B8BZF4_THAPS, B8BZQ7_THAPS, B8BZX2_THAPS, B8BZZ6_THAPS, B8C0L2_THAPS, B8C130_THAPS, B8C1F8_THAPS, B8C3X8_THAPS, B8C5R3_THAPS, B8C613_THAPS, B8C658_THAPS, B8C7B5_THAPS, B8C7D0_THAPS, B8C968_THAPS, B8CAK6_THAPS, B8CB28_THAPS, B8CBH5_THAPS, ACS2_1, B8CBP2_THAPS, B8CBQ0_THAPS, B8CBR9_THAPS, B8CCF4_THAPS, B8CCM4_THAPS, B8CCM5_THAPS, B8CD35_THAPS, B8CDE5_THAPS, B8CDI0_THAPS, B8CDY4_THAPS, B8CF48_THAPS, B8CFV3_THAPS, B8CG16_THAPS, B8LBQ9_THAPS
Mixed, incl. Protein tyrosine/serine/threonine phosphatase activity, and Signaling by Hippo: THAPS_38186, B8BRP0_THAPS, B8BSX6_THAPS, B8BT31_THAPS, B8BVD4_THAPS, B8BX06_THAPS, GUF1_THAPS, B8BZQ7_THAPS, B8C0L2_THAPS, B8C130_THAPS, B8C3X8_THAPS, B8C5R3_THAPS, B8C613_THAPS, B8C7D0_THAPS, B8CB28_THAPS, B8CBH5_THAPS, B8CBQ0_THAPS, B8CBR9_THAPS, B8CD35_THAPS, B8CF48_THAPS
Mixed, incl. Signaling by Hippo, and Domain Homologous to E6-AP Carboxyl Terminus with: THAPS_38186, B8BRP0_THAPS, B8BSX6_THAPS, B8BVD4_THAPS, B8BX06_THAPS, B8C0L2_THAPS, B8C5R3_THAPS, B8C613_THAPS, B8C7D0_THAPS, B8CB28_THAPS, B8CBH5_THAPS, B8CBQ0_THAPS, B8CD35_THAPS, B8CF48_THAPS
Mixed, incl. Arrestin-like, C-terminal, and Chk1/Chk2(Cds1) mediated inactivation of Cyclin B:Cdk1 complex: B8BRP0_THAPS, B8BX06_THAPS, B8C7D0_THAPS, B8CB28_THAPS, B8CBQ0_THAPS, B8CD35_THAPS
AMP-binding, conserved site, and Protein tyrosine kinase activity: FCL1, ACS1, B8BT50_THAPS, B8BTC0_THAPS, B8BTR5_THAPS, B8BZX2_THAPS, B8C658_THAPS, B8CAK6_THAPS, ACS2_1, B8CBP2_THAPS, B8CCF4_THAPS, B8CCM4_THAPS, B8CDE5_THAPS, B8CDI0_THAPS, B8CDY4_THAPS, B8CFV3_THAPS, B8CG16_THAPS, B8LBQ9_THAPS
AMP-binding, conserved site, and Non-membrane spanning protein tyrosine kinase activity: FCL1, ACS1, B8BTC0_THAPS, B8BTR5_THAPS, B8BZX2_THAPS, B8C658_THAPS, ACS2_1, B8CCF4_THAPS, B8CCM4_THAPS, B8CDI0_THAPS, B8CG16_THAPS, B8LBQ9_THAPS
AMP-binding, conserved site: FCL1, ACS1, B8C658_THAPS, ACS2_1, B8CCM4_THAPS, B8CG16_THAPS
Mixed, incl. Non-membrane spanning protein tyrosine kinase activity, and Glycosyl hydrolases family 16: B8BTC0_THAPS, B8BTR5_THAPS, B8BZX2_THAPS, B8CCF4_THAPS, B8LBQ9_THAPS
Mixed, incl. Calcium ion binding, and System process: THAPS_10935, THAPS_23370, THAPS_23399, CAM1, THAPS_6875, THAPS_35231, THAPS_6979, THAPS_41372, B8BQL4_THAPS, B8BR41_THAPS, B8BR84_THAPS, B8BS18_THAPS, B8BSM4_THAPS, B8BWC3_THAPS, B8BYR6_THAPS, CEN2, B8C031_THAPS, B8C0A4_THAPS, B8C0V0_THAPS, B8C1T4_THAPS, B8C313_THAPS, B8C3A2_THAPS, B8C3H8_THAPS, B8C501_THAPS, B8C5C1_THAPS, B8C6T4_THAPS, B8C7M8_THAPS, B8C864_THAPS, B8C8R1_THAPS, B8CAM8_THAPS, B8CB62_THAPS, B8CG62_THAPS, B8LCD0_THAPS, B8LD13_THAPS
